Organism: Miscanthus sinensis
Source: MapMan bin assignment (PLAZA 5.0)

Handover factor (2):
Misin03G280600, Misin04G303600

Stromal sorting factor (2):
Misin07G062600, Misin08G060500

SRP43-SRP54 transit complex (3):
Misin09G028300, Misin10G025000, Misin15G054300

Receptor (2):
Misin05G385300 Misin06G395200

Insertase (5):
Misin01G009000 Misin01G009100 Misin05G072500 Misin06G076700 Misin16G018200

MapMan bin: Protein translocation > chloroplast > thylakoid membrane SRP insertion system
Identifier: 23.1.7
Parent bin: Protein translocation > chloroplast
Child terms with annotated genes: Protein translocation > chloroplast > thylakoid membrane SRP insertion system > TIC-to-SRP handover factor (LTD) (2); Protein translocation > chloroplast > thylakoid membrane SRP insertion system > stromal sorting factor (STIC2) (2); Protein translocation > chloroplast > thylakoid membrane SRP insertion system > SRP43-SRP54 transit complex (3); Protein translocation > chloroplast > thylakoid membrane SRP insertion system > SRP receptor protein (cpFtsY) (2); Protein translocation > chloroplast > thylakoid membrane SRP insertion system > membrane insertase (ALB3/ALB4) (5)
